Organism: Sesamum indicum
Source: PlantRegMap (part 1 of 3)
Method: promoter scan with the factor's binding motif, no further support

Genes with the motif in their promoter (4950):
LOC105169826, LOC105162333, LOC105166229, LOC105162654, LOC105176528, LOC105179959, LOC105172672, LOC105171709, LOC105164129, LOC105178820, LOC105176097, LOC105173818, LOC105179726, LOC105161434, LOC105157909, LOC105156167, LOC105175745, LOC105162889, LOC105169352, LOC105156419, LOC105173691, LOC105157950, LOC105178735, LOC105158577, LOC105176543,
LOC105167850, LOC105171026, LOC105174731, LOC105163399, LOC105169741, LOC105161189, LOC105175571, LOC105174042, LOC105169743, LOC105161883, LOC105172453, LOC105171408, LOC105160322, LOC105161998, LOC105172970, LOC105155752, LOC105162386, LOC105173109, LOC105160121, LOC105179468, LOC105162922, LOC105165392, LOC105165652, LOC105169670, LOC105178348,
LOC105175865, LOC105177950, LOC105167105, LOC105155526, LOC105172997, LOC105178544, LOC105162661, LOC105167558, LOC105167698, LOC105177271, LOC105159667, LOC105162302, LOC105161360, LOC105161905, LOC105176262, LOC105160665, LOC105175347, LOC105174962, LOC105173216, LOC105156541, LOC105156699, LOC105157500, LOC105170730, LOC105167531, LOC105177672,
LOC105176573, LOC105160291, LOC105159343, LOC105169148, LOC105165827, LOC105173934, LOC105179014, LOC105158225, LOC105158998, LOC105168692, LOC105178481, LOC105175113, LOC105166629, LOC105165204, LOC105167178, LOC105178206, LOC105161560, LOC105174815, LOC105169742, LOC105156897, LOC105163857, LOC105168738, LOC105171571, LOC105156132, LOC105172417,
LOC105156244, LOC105170438, LOC105173461, LOC105170712, LOC105162587, LOC105155580, LOC105157876, LOC105170856, LOC105171546, LOC105162501, LOC105177098, LOC105170967, LOC105172750, LOC105161824, LOC105157290, LOC105155432, LOC105156033, LOC105176301, LOC105167746, LOC105168597, LOC105165637, LOC105172794, LOC105168944, LOC105159560, LOC105157798,
LOC105155901, LOC105155862, LOC105178867, LOC105164561, LOC105159960, LOC105166361, LOC105171599, LOC105175875, LOC105173316, LOC105159165, LOC105171849, LOC105172382, LOC105158044, LOC105174832, LOC105175354, LOC105162096, LOC105166869, LOC105156301, LOC105168598, LOC105162547, LOC105179371, LOC105171946, LOC105171113, LOC105158511, LOC105164994,
LOC105161344, LOC105168916, LOC105158563, LOC105155841, LOC105171939, LOC105155509, LOC105157109, LOC105164069, LOC105158741, LOC105159630, LOC105169169, LOC105173062, LOC105167284, LOC105175236, LOC105170325, LOC105160786, LOC105157835, LOC105156158, LOC105156045, LOC105163258, LOC105166044, LOC105173104, LOC105162389, LOC105156753, LOC105156988,
LOC105178737, LOC105166468, LOC105166593, TRNAC-GCA, LOC105179338, LOC105175275, LOC105155262, LOC105163686, LOC105178880, LOC105169946, LOC105164361, LOC105176408, LOC105170764, LOC105172730, LOC105174101, LOC105157601, LOC105164032, LOC105175034, LOC105161411, LOC105161631, LOC105166313, LOC105175027, LOC105161866, LOC105167117, LOC105157405,
LOC105170135, LOC105158308, LOC105156732, LOC105173167, LOC105159347, LOC105162188, LOC105156978, LOC105179502, LOC105161378, LOC105155607, LOC105179849, LOC105166537, LOC105160462, LOC105177906, LOC105174057, LOC105167390, LOC105175729, LOC105157629, LOC105174495, LOC105176769, LOC105173462, LOC105175852, LOC105159686, LOC105163881, LOC105169268,
LOC105155530, LOC105177677, LOC105158126, LOC105164137, LOC105163506, LOC105170377, LOC105172546, LOC105173760, LOC105163632, LOC105163071, LOC105179210, LOC105160388, LOC105178694, LOC105155653, LOC105165759, LOC105178865, LOC105165784, LOC105164926, LOC105169966, LOC105161753, LOC105171262, LOC105170566, LOC105155513, LOC105163040, LOC105156719,
LOC105156131, LOC105172558, LOC105161351, LOC105179328, LOC105169396, LOC105175110, LOC105171947, LOC105175782, LOC105168321, LOC105177199, LOC105161152, LOC105171093, LOC105160338, LOC105172196, LOC105167911, LOC105179332, LOC105160821, LOC105159449, LOC105177637, LOC105164415, LOC105175022, LOC105174754, LOC105176899, LOC105178590, LOC105168272,
LOC105165938, LOC105155802, LOC105180060, LOC105177116, LOC105170486, LOC105158214, LOC105161692, LOC105161261, LOC105174038, LOC105164469, LOC105165480, LOC105159028, LOC105159121, LOC105167317, LOC105166103, LOC105171462, LOC105171252, LOC105158800, LOC105156623, LOC105179591, LOC105179367, LOC105163663, LOC105166373, LOC105164473, LOC105166994,
LOC105156577, LOC105155796, LOC105157540, LOC105162374, LOC105163588, LOC105162130, LOC105171734, LOC105156820, LOC105166911, LOC105157768, LOC105166644, LOC105161006, LOC105174413, LOC105162996, LOC105171966, LOC105175523, LOC105168706, LOC105162461, LOC105172899, LOC105166804, LOC105162121, LOC105155405, LOC105169783, LOC105161092, LOC105172157,
LOC105157462, LOC105174287, LOC105157763, LOC105160715, LOC105172541, LOC105172300, LOC105157539, LOC105160803, LOC105177046, LOC105166094, LOC105168426, LOC105173675, LOC105172409, LOC105163909, LOC105159035, LOC105179857, LOC105173045, LOC105160768, LOC105177729, LOC105156059, LOC105180046, LOC105170205, LOC105169351, LOC105159363, LOC105168921,
LOC105166538, LOC105158992, LOC105155567, LOC105158005, LOC105169680, LOC105169292, LOC105160440, LOC105170614, LOC105159604, LOC105168322, LOC105156362, LOC105161382, LOC105179717, LOC105164774, LOC105177308, LOC105171188, LOC105170181, LOC105156188, LOC105167010, LOC105173723, LOC105177853, LOC105158051, LOC105156777, LOC105171180, LOC105164736,
LOC105159484, LOC105168199, LOC105167883, LOC105159468, LOC105169267, LOC105172951, LOC105178495, LOC105155609, LOC105164612, LOC105159876, LOC105165775, LOC105163400, LOC105172474, LOC105162701, LOC105160279, LOC105180370, LOC105159519, LOC105169785, LOC105169365, LOC105178628, LOC105155876, LOC105173325, LOC105159873, LOC105173649, LOC105163198,
LOC105158377, LOC105179745, LOC105170039, LOC105168929, LOC105175186, LOC105158419, LOC105170991, LOC105160690, LOC105169774, LOC105174182, LOC105156404, LOC105169576, LOC105156931, LOC105168456, LOC105159614, LOC105176652, LOC105173843, LOC105162709, LOC105168495, LOC105159114, LOC105172758, LOC105170589, LOC105166915, LOC105164213, LOC105171777,
LOC105162980, LOC105163989, LOC105169392, LOC105172096, LOC105164138, LOC105171266, LOC105158436, LOC105164284, LOC105175878, LOC105172894, LOC105169686, LOC105178434, LOC105156121, LOC105157997, LOC105158586, LOC105168104, LOC105163421, LOC105175767, LOC105178442, LOC105177578, LOC105160779, LOC105168136, LOC105174305, LOC105176038, LOC105168066,
LOC105158510, LOC105175797, LOC105155712, LOC105159654, LOC105176020, LOC105165542, LOC105168251, LOC105163531, LOC105157740, LOC105161435, LOC105179331, LOC105161972, LOC105179216, LOC105159739, LOC105177969, LOC105175024, LOC105164764, LOC105156540, LOC105179225, LOC105177500, LOC105180283, LOC105166194, LOC105165808, LOC105165994, LOC105168143,
LOC105171641, LOC105176278, LOC105178148, LOC105164755, LOC105177622, LOC105175670, LOC105180319, LOC105170010, LOC105179498, LOC105163060, LOC105179443, LOC105160606, LOC105159523, LOC105164093, LOC105169193, LOC105177737, LOC105167166, LOC105172893, LOC105165231, LOC105179323, LOC105158565, LOC105156574, LOC105172260, LOC105166982, LOC105167457,
LOC105165767, LOC105160503, LOC105168019, LOC105164735, LOC105158099, LOC105170852, LOC105161028, LOC105155716, LOC105176093, LOC105176151, LOC105165691, LOC105175944, LOC105175950, LOC105160140, LOC105171019, LOC105160516, LOC105175044, LOC105170418, LOC105167415, LOC105158002, LOC105179804, LOC105156621, LOC105165506, LOC105162177, LOC105158420,
LOC105158442, LOC105155486, LOC105173846, LOC105169114, LOC105163024, LOC105163298, LOC105159787, LOC105156857, LOC105162550, LOC105164531, LOC105177625, LOC105179063, LOC105176359, LOC105159166, LOC105179548, LOC105172268, LOC105167319, LOC105175207, LOC105179091, LOC105163746, LOC105159490, LOC105172131, LOC105163893, LOC105169795, LOC105166043,
LOC105173368, LOC105167705, LOC105178467, LOC105167981, LOC105166030, LOC105171684, LOC105163801, LOC105164029, LOC105168838, LOC105178252, LOC105174225, LOC105165238, LOC105168536, LOC105172290, LOC105175719, LOC105155669, LOC105172521, LOC105155451, LOC105166978, LOC105165118, LOC105173314, LOC105162454, LOC105163565, LOC105170799, LOC105158650,
LOC105175392, LOC105174270, LOC105156036, LOC105171205, LOC105172597, LOC105176479, LOC105167203, LOC105169112, LOC105168559, LOC105160091, LOC105158991, LOC105172718, LOC105170621, LOC105169540, LOC105175383, LOC105171484, LOC105173091, LOC105177979, LOC105160528, LOC105176280, LOC105173574, LOC105177190, LOC105177397, LOC105178940, LOC105177796,
LOC105175249, LOC105159626, LOC105160354, LOC105162802, LOC105164135, LOC105170264, LOC105179029, LOC105163611, LOC105167186, LOC105175026, LOC105167345, LOC105173281, LOC105167980, LOC105158765, LOC105166200, LOC105156749, LOC105160122, LOC105160204, LOC105157344, LOC105172993, LOC105170516, LOC105162751, LOC105171301, LOC105178064, LOC105173225,
LOC105161821, LOC105156779, LOC105176885, LOC105165381, LOC105156701, LOC105160422, LOC105167421, LOC105166777, LOC105162106, LOC105178053, TRNAP-CGG, LOC105158914, LOC105169220, LOC105174741, LOC105166761, LOC105165310, LOC105163267, LOC105166835, LOC105164497, LOC105173661, LOC105157787, LOC105165817, LOC105157291, LOC105170600, LOC105161065,
LOC105167884, LOC105173050, LOC105176763, LOC105160488, LOC105163283, LOC105176793, LOC105174643, LOC105175902, LOC105158146, LOC105164889, LOC105178353, LOC105172929, LOC105166183, LOC105171748, LOC105164133, LOC105167066, LOC105168799, LOC105174407, LOC105167027, LOC105162848, LOC105179999, LOC105166219, LOC105161020, LOC105172906, LOC105164844,
LOC105158884, LOC105168112, LOC105167579, LOC105162688, LOC105175362, LOC105155743, LOC105159471, LOC105176549, LOC105159220, LOC105171124, LOC105172212, LOC105168760, LOC105155456, LOC105167107, LOC105159349, LOC105178241, LOC105165483, LOC105164010, LOC105179568, LOC105168380, LOC105168988, LOC105179207, LOC105178798, LOC105157197, LOC105163821,
LOC105178006, LOC105170174, LOC105160862, LOC105163352, LOC105171338, LOC105155434, LOC105156927, LOC105163695, LOC105176219, LOC105162238, LOC105170124, LOC105169543, LOC105177207, LOC105159090, LOC105166016, LOC105169423, LOC105158116, LOC105161660, LOC105178419, LOC105167759, LOC105159628, LOC105174795, LOC105158768, LOC105156016, LOC105175085,
LOC105158309, LOC105175591, LOC105175268, LOC105166520, LOC105167881, LOC105165426, LOC105175148, LOC105179968, LOC105164861, LOC105175654, LOC105168257, LOC105169071, LOC105175790, LOC105174300, LOC105163317, LOC105163110, LOC105173660, LOC105178948, LOC105164111, LOC105166385, LOC105157377, LOC105170379, LOC105178910, LOC105158328, LOC105160496,
LOC105175976, LOC105158693, LOC105177983, LOC105164194, LOC105158252, LOC105172596, LOC105170963, LOC105168400, LOC105172168, LOC105175499, LOC105159315, LOC105175246, LOC105171392, LOC105160833, LOC105163523, LOC105171861, LOC105157069, LOC105159260, LOC105166108, LOC105156580, LOC105175253, LOC105167612, LOC105165744, LOC105164883, LOC105164795,
LOC105159702, LOC105178309, LOC105174968, LOC105169622, LOC105164996, LOC105175051, LOC105178128, LOC105162499, LOC105179815, LOC105165125, LOC105170296, LOC105172738, LOC105166530, LOC105179101, LOC105172699, LOC105169263, LOC105160295, LOC105174156, LOC105157196, LOC105179222, LOC105168932, LOC105177717, LOC105172137, LOC105176525, LOC105175704,
LOC105178188, LOC105162181, LOC105178471, LOC105172536, LOC105159297, LOC105174656, LOC105171543, LOC105162490, LOC105173491, LOC105157238, LOC105171591, LOC105159637, LOC105156941, LOC105158467, LOC105167382, LOC105157524, LOC105157232, LOC105158525, LOC105170814, LOC105169547, LOC105170301, LOC105178166, LOC105173997, LOC105160830, LOC105159864,
LOC105161586, LOC105170961, LOC105172492, LOC105157349, LOC105171406, LOC105162786, LOC105178081, LOC105157010, LOC105163925, LOC105160455, LOC105166678, LOC105167456, LOC105169097, LOC105164074, LOC105179961, LOC105157920, LOC105177821, LOC105177169, LOC105167349, LOC105162705, LOC105165892, LOC105167818, LOC105164566, LOC105177566, LOC105158860,
LOC105161254, LOC105171250, LOC105169083, LOC105179944, LOC105164965, LOC105173880, LOC105166027, LOC105157648, LOC105161249, LOC105170624, LOC105162275, LOC105173577, LOC105155613, LOC105162531, LOC105166100, LOC105177272, LOC105162495, LOC105158120, LOC105163256, LOC105158910, LOC105157315, LOC105155999, LOC105155501, LOC105179410, LOC105177173,
LOC105166873, LOC105171209, LOC105178857, LOC105160770, LOC105163660, LOC105159002, LOC105172431, LOC105167452, LOC105174756, LOC105169390, LOC105168412, LOC105164842, LOC105164070, LOC105157996, LOC105163683, LOC105159791, LOC105174712, LOC105160654, LOC105164580, LOC105155800, LOC105169009, LOC105162910, LOC105157927, LOC105159431, LOC105160007,
LOC105178446, LOC105168001, LOC105174610, LOC105175652, LOC105161615, LOC105172538, LOC105179238, LOC105164231, LOC105162451, LOC105161831, LOC105174681, LOC105160474, LOC105165717, LOC105162950, LOC105159022, LOC105163850, LOC105179553, LOC105170745, LOC105177797, LOC105159348, LOC105167270, LOC105161337, LOC105171050, LOC105158470, LOC105156734,
LOC105168228, LOC105158189, LOC105171897, LOC105167694, LOC105176033, LOC105168197, LOC105163725, LOC105170592, LOC105178850, LOC105165335, LOC105157918, LOC105178727, LOC105173695, LOC105180289, LOC105176376, LOC105173568, LOC105169858, LOC105162590, LOC105155541, LOC105164636, LOC105168179, LOC105173874, LOC105167050, LOC105163470, LOC105177686,
LOC105176013, LOC105169837, LOC105172306, LOC105171833, LOC105171173, LOC105166406, LOC105170974, LOC105173500, LOC105168891, LOC105169080, LOC105160229, LOC105173628, LOC105173278, LOC105159802, LOC105159866, LOC105158358, LOC105159788, LOC105158260, LOC105161618, LOC105178700, LOC105176722, LOC105172130, LOC105174146, LOC105158480, LOC105173983,
LOC105167437, LOC105179190, LOC105165459, LOC105167776, LOC105166233, LOC105179050, LOC105170667, LOC105166889, LOC105166582, LOC105165166, LOC105163775, LOC105156066, LOC105161602, LOC105178197, LOC105170827, LOC105166424, LOC105169847, LOC105170689, LOC105158694, LOC105169672, LOC105158058, LOC105162198, LOC105160569, LOC105163426, LOC105161507,
LOC105171597, LOC105160102, LOC105164503, LOC105163195, LOC105166547, LOC105155722, LOC105155261, LOC105163230, LOC105155704, LOC105163164, LOC105157032, LOC105159860, LOC105173221, LOC105158602, LOC105156304, LOC105156377, LOC105180317, TRNAL-CAA, LOC105167740, LOC105168157, LOC105158084, LOC105173475, LOC105155407, LOC105179683, LOC105177184,
LOC105163641, LOC105169230, LOC105164114, LOC105171746, LOC105172283, LOC105159141, LOC105180213, LOC105157549, LOC105164747, LOC105176085, LOC105179489, LOC105162430, LOC105156922, LOC105160224, LOC105163138, LOC105155539, LOC105164354, LOC105157631, LOC105170820, LOC105157304, LOC105178775, LOC105158623, LOC105172433, LOC105176321, LOC105167274,
LOC105156519, LOC105163538, LOC105178647, LOC105166653, LOC105164665, LOC105177021, LOC105160914, LOC105157221, LOC105157899, LOC105159496, LOC105157515, LOC105175163, LOC105174012, LOC105178582, LOC105159244, LOC105169685, LOC105174558, LOC105170274, LOC105175542, LOC105159779, LOC105175960, LOC105178213, LOC105178667, LOC105157467, LOC105173653,
LOC105163758, LOC105167132, LOC105176848, LOC105166655, LOC105179714, LOC105158981, LOC105177559, LOC105175428, LOC105172495, LOC105163640, LOC105171627, LOC105177852, LOC105178451, LOC105173592, LOC105178261, LOC105156282, LOC105159893, LOC105175648, LOC105169779, LOC105178793, LOC105176991, LOC105177189, LOC105159066, TRNAE-UUC, LOC105177772,
LOC105158119, LOC105176829, LOC105156123, LOC105162535, LOC105163639, LOC105159647, LOC105169078, LOC105171984, LOC105158964, LOC105161158, LOC105179578, LOC105155392, LOC105169932, LOC105169211, LOC105158465, LOC105172892, LOC105169766, LOC105163462, LOC105162949, LOC105167893, LOC105169306, LOC105167138, LOC105163091, TRNAV-CAC, LOC105172630,
LOC105168018, LOC105158049, LOC105172176, LOC105156917, LOC105165805, LOC105172152, LOC105169750, LOC105168273, LOC105170610, LOC105167716, LOC105167290, LOC105161556, LOC105159388, LOC105178787, LOC105163186, LOC105176226, LOC105175795, LOC105160895, LOC105177402, LOC105165495, LOC105170153, LOC105176166, LOC105155718, TRNAW-CCA, LOC105166387,
LOC105177020, LOC105176352, LOC105160297, LOC105177744, LOC105165638, LOC105178299, LOC105163266, LOC105165684, LOC105171098, LOC105177823, LOC105169529, LOC105156449, LOC105159522, LOC105166058, LOC105177837, LOC105174209, LOC105172584, LOC105163560, LOC105175507, LOC105159961, LOC105163143, LOC105174896, LOC105160861, LOC105172011, LOC105171968,
LOC105176407, LOC105166214, LOC105175068, LOC105165599, LOC105169053, LOC105173101, LOC105178154, LOC105168545, LOC105170748, LOC105163704, LOC105156240, LOC105161137, LOC105170351, LOC105169746, LOC105164904, LOC105161283, LOC105156088, LOC105164468, LOC105178369, LOC105171735, LOC105174288, LOC105167750, LOC105171542, LOC105164679, LOC105165485,
LOC105170470, LOC105170750, LOC105171547, LOC105166230, LOC105174579, LOC105168792, LOC105176688, LOC105174139, LOC105177099, LOC105169138, LOC105170846, LOC105176821, LOC105157432, LOC105162411, LOC105157550, LOC105159968, LOC105170608, LOC105177349, LOC105179499, LOC105175520, LOC105165865, LOC105175905, LOC105165302, LOC105172147, LOC105171095,
LOC105161776, LOC105156844, LOC105177919, LOC105165069, LOC105165667, LOC105177649, LOC105170719, LOC105165011, LOC105156588, LOC105180031, LOC105177240, LOC105176110, LOC105164477, LOC105161251, LOC105172739, LOC105157676, LOC105156258, LOC105169820, LOC105167867, LOC105169605, LOC105169763, LOC105174776, LOC105172919, LOC105167764, LOC105163914,
LOC105160981, LOC105159738, LOC105161719, LOC105177320, LOC105160151, LOC105165198, LOC105162886, LOC105166667, LOC105178426, LOC105173370, LOC105158537, LOC105158117, LOC105173164, LOC105158130, LOC105167841, LOC105169980, LOC105162478, LOC105164708, LOC105158001, LOC105171241, LOC105157977, LOC105157901, LOC105166383, LOC105177933, LOC105168496,
LOC105169115, LOC105178110, LOC105157508, LOC105165563, LOC105163722, LOC105156839, LOC105177788, LOC105161547, LOC105158026, LOC105169910, LOC105168127, LOC105177692, LOC105156984, LOC105178918, LOC105166400, LOC105167998, LOC105159335, LOC105178657, LOC105176333, LOC105174680, LOC105160162, LOC105171856, LOC105173063, LOC105162896, LOC105172831,
LOC105175353, LOC105173503, LOC105170262, LOC105178641, LOC105169347, LOC105159198, LOC105164649, LOC105176819, LOC105172159, LOC105158555, LOC105160769, LOC105156909, LOC105158444, LOC105167857, LOC105157147, LOC105161627, LOC105158770, LOC105164287, TRNAF-GAA, LOC105173003, LOC105165403, LOC105179156, LOC105168915, LOC105166972, LOC105172000,
LOC105159082, LOC105168364, LOC105157242, LOC105168802, LOC105162453, LOC105170317, LOC105170550, LOC105161881, LOC105163265, LOC105160329, LOC105179729, LOC105163921, LOC105156593, LOC105171269, LOC105164629, LOC105176956, LOC105171847, LOC105170345, LOC105177609, LOC105162741, LOC105178380, LOC105177518, LOC105174673, LOC105174152, LOC105167894,
LOC105171119, LOC105174289, LOC105155491, LOC105157686, LOC105157155, LOC105164585, LOC105157978, LOC105167350, LOC105179116, LOC105170502, LOC105169780, LOC105167552, LOC105168872, LOC105163817, LOC105163109, LOC105166533, LOC105165424, LOC105169045, LOC105176268, LOC105155612, LOC105165345, LOC105164648, LOC105163289, LOC105162951, LOC105157783,
LOC105171613, LOC105163051, LOC105160987, LOC105167424, LOC105170939, LOC105177572, LOC105168502, LOC105161953, LOC105157152, LOC105168643, LOC105163542, LOC105172690, LOC105155183, LOC105178125, LOC105157986, LOC105163649, LOC105178097, LOC105173074, LOC105166095, LOC105167622, LOC105177285, LOC105168087, LOC105178267, LOC105179398, LOC105161516,
LOC105159377, LOC105168725, LOC105168381, LOC105176392, LOC105170226, LOC105168067, LOC105178800, LOC105178357, LOC105173229, LOC105177817, LOC105174762, LOC105156739, LOC105176695, LOC105166859, LOC105165562, LOC105176734, LOC105179494, LOC105163744, LOC105157158, LOC105158234, LOC105157822, LOC105168121, LOC105157187, LOC105159487, LOC105169469,
LOC105177404, LOC105158707, LOC105161209, LOC105156727, LOC105173236, LOC105174843, LOC105178250, LOC105163688, LOC105167169, LOC105163535, LOC105156622, LOC105180145, LOC105169109, LOC105156125, LOC105160146, LOC105176741, LOC105175699, LOC105164072, LOC105158283, LOC105178896, LOC105156092, LOC105160202, LOC105158874, LOC105158354, LOC105159474,
LOC105170217, LOC105158854, LOC105160523, LOC105164984, LOC105158199, LOC105172666, LOC105165479, LOC105173762, LOC105162397, LOC105178619, LOC105175204, LOC105172505, LOC105159257, LOC105159103, LOC105180212, LOC105155887, LOC105164977, TRNAT-CGU, LOC105170291, LOC105165941, LOC105176664, LOC105167602, LOC105165197, LOC105175446, LOC105163661,
LOC105165072, LOC105174987, LOC105172711, LOC105172565, LOC105166289, LOC105172485, LOC105165564, LOC105163770, LOC105163698, LOC105163418, LOC105162904, LOC105170506, LOC105163196, LOC105171609, LOC105170577, LOC105175007, LOC105175954, LOC105159134, LOC105170031, LOC105174011, LOC105155191, LOC105174536, LOC105179908, LOC105164543, LOC105175097,
LOC105171614, LOC105168386, LOC105161900, LOC105159753, LOC105178799, LOC105164579, LOC105165228, LOC105168708, TRNAI-AAU, LOC105172366, LOC105166334, LOC105171671, LOC105171315, LOC105159689, LOC105177650, LOC105176586, LOC105169293, LOC105174838, LOC105178046, LOC105164382, LOC105169038, LOC105155960, LOC105173018, LOC105170562, LOC105159613,
LOC105171489, LOC105157393, LOC105177414, LOC105177164, LOC105175498, LOC105167432, LOC105169513, LOC105159608, LOC105170168, LOC105167012, LOC105176613, LOC105166500, LOC105172281, LOC105166293, LOC105158518, LOC105155646, LOC105169691, LOC105167194, LOC105158755, LOC105172953, LOC105166923, LOC105162309, LOC105163961, LOC105155505, LOC105167392,
LOC105173935, LOC105180144, LOC105161484, LOC105155950, LOC105175841, LOC105177386, LOC105175754, LOC105168969, LOC105170085, LOC105160039, LOC105177758, LOC105174715, LOC105179521, LOC105174398, LOC105177924, LOC105168415, LOC105158894, LOC105166434, LOC105158704, LOC105167431, LOC105155503, LOC105164568, LOC105164931, LOC105166484, LOC105165583,
LOC105169395, LOC105174892, LOC105165397, LOC105173437, LOC105164007, LOC105159939, LOC105163749, LOC105162935, LOC105156358, LOC105159835, LOC105158440, LOC105159601, LOC105157136, LOC105178943, LOC105167341, LOC105161463, LOC105176930, LOC105176447, LOC105155604, LOC105178520, LOC105179754, LOC105171226, LOC105158244, LOC105163414, LOC105173336,
LOC105156818, LOC105161389, LOC105175671, LOC105156439, LOC105163460, LOC105173224, LOC105155396, LOC105173092, LOC105176835, LOC105158083, LOC105167210, LOC105169931, LOC105155745, LOC105168612, LOC105165948, TRNAA-UGC, LOC105179055, LOC105168761, LOC105160764, LOC105178532, LOC105166274, LOC105157267, LOC105167874, LOC105167067, LOC105174790,
LOC105162277, LOC105167370, LOC105157180, LOC105174875, LOC105157707, LOC105163456, LOC105170406, LOC105166231, LOC105159479, LOC105159512, LOC105166001, LOC105163308, LOC105170218, LOC105162679, LOC105157028, LOC105163089, LOC105171763, LOC105170935, LOC105171747, LOC105167729, LOC105173996, LOC105167288, LOC105177479, LOC105161328, LOC105167565

Regulon: LOC105166008 targets
